NAD metabolism in Staphylococcus succinus SNUC 1280
Subsystem of AGORA2 Staphylococcus succinus SNUC 1280, a genome-scale metabolic model of Staphylococcus succinus SNUC 1280, version 2.01. It holds 14 reactions and 9 genes.

1. L-aspartate oxidase (ASPO1), EC 1.4.3.16
   L-aspartate + H2O + O2 → Hydrogen peroxide + Ammonium + Oxaloacetate  (cytosol)
   Genes: BU060_RS00060

2. L-aspartate oxidase (ASPO5), EC 1.4.3.16
   L-aspartate + Fumarate → H+ + Iminoaspartate + Succinate  (cytosol)

3. quinolinate synthase (QULNS), EC 4.1.99.-
   Dihydroxyacetone phosphate + Iminoaspartate → 2 H2O + phosphate + quinolinate(2-)  (cytosol)
   Genes: BU060_RS00050

4. Nicotinate-Nucleotide Diphosphorylase (Carboxylating) (NNDPR), EC 2.4.2.19
   2 H+ + 5-Phospho-alpha-D-ribose 1-diphosphate + quinolinate(2-) → CO2 + Nicotinate D-ribonucleotide + Diphosphate  (cytosol)
   Genes: BU060_RS00055

5. Nicotinate-Nucleotide Adenylyltransferase (NNATr), EC 2.7.7.1, 2.7.7.18
   ATP + H+ + Nicotinate D-ribonucleotide → Deamino-NAD+ + Diphosphate  (cytosol)
   Genes: BU060_RS06410

6. NAD synthase (nh3) (NADS1), EC 6.3.1.5, 6.3.5.1
   ATP + Deamino-NAD+ + Ammonium → AMP + H+ + NAD+ + Diphosphate  (cytosol)
   Genes: BU060_RS01795

7. Nicotinate-nucleotide dimethylbenzimidazole phosphoribosyltransferase (NNDMBRT), EC 2.4.2.21
   5,6-Dimethylbenzimidazole + Nicotinate D-ribonucleotide → N1-(5-Phospho-alpha-D-ribosyl)-5,6-dimethylbenzimidazole + H+ + Nicotinate  (cytosol)

8. NAPRTase (NAPRT), EC 2.4.2.11
   H+ + Nicotinate + 5-Phospho-alpha-D-ribose 1-diphosphate → Nicotinate D-ribonucleotide + Diphosphate  (cytosol)
   Genes: BU060_RS01790

9. nucleotide phosphatase (NP1_r), EC 2.4.2.1
   H+ + Nicotinate + alpha-D-Ribose 1-phosphate ⇌ Nicotinate D-ribonucleoside + phosphate  (cytosol)
   Genes: BU060_RS02525

10. L-aspartate oxidase (ASPO6), EC 1.4.3.16
   L-aspartate + O2 → Hydrogen peroxide + H+ + Iminoaspartate  (cytosol)
   Genes: BU060_RS00060

11. NAD Kinase (NADK), EC 2.7.1.23
   ATP + NAD+ → ADP + H+ + NADP+  (cytosol)
   Genes: BU060_RS06800

12. NAD kinase (dTTP) (NADK2), EC 2.7.1.23
   dTTP + NAD+ → dTDP + H+ + NADP+  (cytosol)
   Genes: BU060_RS06800

13. Purine-Nucleoside Phosphorylase (PNP), EC 2.4.2.-, 2.4.2.1
   phosphate + N-Ribosylnicotinamide ⇌ H+ + Nicotinamide + alpha-D-Ribose 1-phosphate  (cytosol)
   Genes: BU060_RS02525

14. nicotinamidase (NNAM), EC 3.5.1.19
   H2O + Nicotinamide → Nicotinate + Ammonium  (cytosol)
   Genes: BU060_RS01765